Anaplerotic Reactions in Dechloromonas aromatica RCB
Subsystem of EMBL GEMs Dechloromonas aromatica RCB, a genome-scale metabolic model of Dechloromonas aromatica RCB. It holds 6 reactions and 7 genes.
The model file names no subsystems; reactions are grouped by the subsystem or pathway that their identifiers have in BiGG, VMH, KEGG or MetaCyc, so a group may be only a fragment of its pathway.

reaction | equation | compartment | EC | gene rule | PMID
Isocitrate lyase | Isocitrate => Glyoxylate + Succinate | cytosol | 4.1.3.1 | WP_011288826.1 | -
Malic enzyme (NADP) | L-Malate + NADP+ => CO2 + NADPH + Pyruvate | cytosol | 1.1.1.40 | WP_011286431.1 or WP_011289666.1 | -
Inorganic diphosphatase | H2O + Diphosphate => H+ + 2 Phosphate | cytosol | 3.6.1.1 | WP_011287050.1 or WP_011288256.1 | -
Inorganic triphosphatase | H2O + Inorganic triphosphate => H+ + Phosphate + Diphosphate | cytosol | 3.6.1.25 | WP_011288256.1 | -
Phosphoenolpyruvate carboxylase | CO2 + H2O + Phosphoenolpyruvate => H+ + Oxaloacetate + Phosphate | cytosol | 4.1.1.31 | WP_011287510.1 | -
Phosphoenolpyruvate carboxykinase | ATP + Oxaloacetate => ADP + CO2 + Phosphoenolpyruvate | cytosol | 4.1.1.49 | WP_011286430.1 | -